Lipid metabolism > phytosterol biosynthesis > plant sterol pathway > sterol C-22 desaturase
Arabidopsis thaliana, MapMan bin assignment (PLAZA 5.0)

Identifier: 5.5.1.9
Parent bin: Lipid metabolism > phytosterol biosynthesis > plant sterol pathway

Genes assigned to this bin (4):
CYP710A1, CYP710A2, CYP710A3, CYP710A4
